# Pinene, camphor and geraniol degradation - Sphingomonas aerolata
KEGG pathway saer00907
Organism: Sphingomonas aerolata (Prokaryotes > Bacteria > Alphaproteobacteria > Sphingomonas)
The steps and any description are KEGG's general ones. This genome's genes are matched to them by orthology.
Class: Metabolism > Metabolism of terpenoids and polyketides

[Reactions]
7-Methyl-3-oxo-6-octenoyl-CoA => 5-Methylhex-4-enoyl-CoA. 7-Methyl-3-oxo-6-octenoyl-CoA + CoA <=> 5-Methylhex-4-enoyl-CoA + Acetyl-CoA (R08091, EC 2.3.1.16). Catalysed by acetyl-CoA acyltransferase: NEF64_11315.
(2E)-5-Methylhexa-2,4-dienoyl-CoA => 3-Hydroxy-5-methylhex-4-enoyl-CoA. (2E)-5-Methylhexa-2,4-dienoyl-CoA + H2O <=> 3-Hydroxy-5-methylhex-4-enoyl-CoA (R08093, EC 4.2.1.17). Catalysed by enoyl-CoA hydratase: NEF64_04285.
5-Methyl-3-oxo-4-hexenoyl-CoA => 3-Methylcrotonyl-CoA. 5-Methyl-3-oxo-4-hexenoyl-CoA + CoA <=> 3-Methylcrotonyl-CoA + Acetyl-CoA (R08095, EC 2.3.1.16). Catalysed by acetyl-CoA acyltransferase: NEF64_11315.
cis-2-Methyl-5-isopropylhexa-2,5-dienoyl-CoA => 3-Hydroxy-2,6-dimethyl-5-methylene-heptanoyl-CoA. cis-2-Methyl-5-isopropylhexa-2,5-dienoyl-CoA + H2O <=> 3-Hydroxy-2,6-dimethyl-5-methylene-heptanoyl-CoA (R06411, EC 4.2.1.17). Catalysed by enoyl-CoA hydratase: NEF64_04285.
trans-2-Methyl-5-isopropylhexa-2,5-dienoyl-CoA => 3-Hydroxy-2,6-dimethyl-5-methylene-heptanoyl-CoA. trans-2-Methyl-5-isopropylhexa-2,5-dienoyl-CoA + H2O <=> 3-Hydroxy-2,6-dimethyl-5-methylene-heptanoyl-CoA (R06412, EC 4.2.1.17). Catalysed by enoyl-CoA hydratase: NEF64_04285.
